A KEGG organism pathway
Organism: Etheostoma cragini (Arkansas darter) (Eukaryotes > Animals > Fishes > other Teleostei)
The steps and any description are KEGG's general ones. This genome's genes are matched to them by orthology.

Interactions and regulation (reference wiring, genes placed by orthology):
- Key: -> activation, -| inhibition, => induced expression, =| repressed expression, --- binding, -+- dissociation, ..> indirect effect, -/- lost interaction, ... state change.
- lamc3 group (lamc3, lamb4, lama2, lama5, lama4, lamb1b, lamb2l, lamb2, lamc1, lamc2, 117954882 [LAMA3_5], 117943060 [LAMB3]) -> the complex of itgb1a/117954741 [ITGB1] + itga3b
- fn1b/117952774 [FN1] -> the complex of itgb1a/117954741 [ITGB1] + itga5/117942798 [ITGA5]
- fn1b/117952774 [FN1] -> itgb1a/117954741 [ITGB1]
- col1a1b group (col1a1b, col1a2, col1a1a, col2a1b, col4a6, col6a2, col6a1, col9a3, col9a2, col9a1a, 117947721 [COL2A], 117938780 [COL4A], 117952542 [COL6A], 117953457 [COL6A], 117956378 [COL9A], 117960476 [COL9A]) -> the complex of itgb1a/117954741 [ITGB1] + itga1
- lamc3 group -> the complex of itgb1a/117954741 [ITGB1] + itga1
- col1a1b group -> the complex of itga2.2 + itgb1a/117954741 [ITGB1]
- lamc3 group -> the complex of itga2.2 + itgb1a/117954741 [ITGB1]
- chad -> the complex of itga2.2 + itgb1a/117954741 [ITGB1]
- reln -> the complex of itgb1a/117954741 [ITGB1] + itga3b
- thbs4a group (thbs4a, comp, thbs4b, thbs2a, thbs1b, 117936835 [THBS2S], 117935928 [THBS1]) -> the complex of itgb1a/117954741 [ITGB1] + itga3b
- lamc3 group -> the complex of itgb1a/117954741 [ITGB1] + itga6a/117953715 [ITGA6]
- tnxba group (tnxba, tnr, tnn, zmp:0000000846, 117944756 [TN], 117957211 [TN]) -> the complex of itga9 + itgb1a/117954741 [ITGB1]
- fgb/fgg/117962146 [FGA] -> the complex of 117937275 [ITGAM] + itgb2
- fn1b/117952774 [FN1] -> the complex of itga8 + itgb1a/117954741 [ITGB1]
- vtna/vtnb -> the complex of itga8 + itgb1a/117954741 [ITGB1]
- tnxba group -> the complex of itga8 + itgb1a/117954741 [ITGB1]
- fbn1 -> the complex of itgb1a/117954741 [ITGB1] + itga5/117942798 [ITGA5]
- thbs4a group -> the complex of itgb1a/117954741 [ITGB1] + itga5/117942798 [ITGA5]
- vtna/vtnb -> itgb1a/117954741 [ITGB1]
- vtna/vtnb -> itgb3a/117936817 [ITGB3]
- fn1b/117952774 [FN1] -> itgb3a/117936817 [ITGB3]
- vwf -> itgb3a/117936817 [ITGB3]
- col1a1b group -> the complex of itga10 + itgb1a/117954741 [ITGB1]
- col1a1b group -> the complex of itga11a/117948971 [ITGA11] + itgb1a/117954741 [ITGB1]
- lamc3 group -> the complex of itgb1a/117954741 [ITGB1] + itga7
- lamc3 group -> the complex of itga6a/117953715 [ITGA6] + itgb4
- fn1b/117952774 [FN1] -> itga4
- fn1b/117952774 [FN1] -> the complex of itgb1a/117954741 [ITGB1] + itga4
- thbs4a group -> the complex of itgb1a/117954741 [ITGB1] + itga4
- fgb/fgg/117962146 [FGA] -> itgb2
- fgb/fgg/117962146 [FGA] -> itgb2
- the complex of npnta + frem1a group (frem1a, frem2b, frem1b, 117955642 [FREM1_2]) + fras1 -> the complex of itga8 + itgb1a/117954741 [ITGB1]
- fn1b/117952774 [FN1] -> itgb3a/117936817 [ITGB3]
- vwf -> itgb3a/117936817 [ITGB3]
- thbs4a group -> itgb3a/117936817 [ITGB3]
- fgb/fgg/117962146 [FGA] -> itgb3a/117936817 [ITGB3]
- thbs4a group -> itgb3a/117936817 [ITGB3]
- vtna/vtnb -> itgb5
- fgb/fgg/117962146 [FGA] -> itgb3a/117936817 [ITGB3]
- tgfb1a -> itgb5
- fn1b/117952774 [FN1] -> itgb2
- vtna/vtnb -> itgb3a/117936817 [ITGB3]
- fn1b/117952774 [FN1] -> itgb6
- tnxba group -> itgb6
- fn1b/117952774 [FN1] -> itgb8
- tgfb1a -> itgb6
- tgfb1a -> itgb8
- chad group (lamc3, chad, col1a1b, col1a2, col1a1a, col2a1b, col4a6, col6a2, col6a1, col9a3, col9a2, col9a1a, thbs4a, comp, thbs4b, thbs2a, frem1a, frem2b, frem1b, fbn1, fgb, fgg, lamb4, fn1b, npnta, lama2, tnxba, tnr, tnn, zmp:0000000846, lama5, lama4, lamb1b, lamb2l, lamb2, lamc1, lamc2, reln, tgfb1a, thbs1b, vtna, vtnb, vwf, fras1, cdh31, 117947721 [COL2A], 117938780 [COL4A], 117952542 [COL6A], 117953457 [COL6A], 117956378 [COL9A], 117960476 [COL9A], 117936835 [THBS2S], 117955642 [FREM1_2], 117962146 [FGA], 117952774 [FN1], 117944756 [TN], 117957211 [TN], 117954882 [LAMA3_5], 117943060 [LAMB3], 117935928 [THBS1], 117941851 [CDH1]) -> the complex of itgb1a group (itgb1a, itgb2, itgb3a, itgb4, itgb5, itgb6, itgb8, 117954741 [ITGB1], 117936817 [ITGB3]) + itga11a group (itga11a, itga6a, itga1, itga2.2, itga3b, itga4, itga5, itga7, itga9, itga10, itga8, 117948971 [ITGA11], 117953715 [ITGA6], 117942798 [ITGA5], 117951450 [ITGAL], 117937275 [ITGAM])
- the complex of itgb1a group + itga11a group -> flna/flnba; tln2a/tln2b/tln1; 117945159 [PXN]; actn1/actn4; fermt2/fermt1/fermt3b; the complex of parvaa/parvg/parvb + ilk/117941692 [ILK]; ptk2ab/ptk2aa; src/117943574 [SRC]
- 117945159 [PXN] -> actb1/actb2/117944346 [ACTB_G1]
- tln2a/tln2b/tln1 -> actb1/actb2/117944346 [ACTB_G1]
- flna/flnba -> actb1/actb2/117944346 [ACTB_G1]
- the complex of parvaa/parvg/parvb + ilk/117941692 [ILK] -> actb1/actb2/117944346 [ACTB_G1]; arhgef6
- arhgef6 -> rac2 group (rac2, rac3b, 117937041 [RAC1], 117958741 [RAC1]); cdc42 group (cdc42, cdc42l, 117947828 [CDC42], 117957009 [CDC42])
- cdc42 group -> actb1/actb2/117944346 [ACTB_G1] (indirect effect)
- rac2 group -> actb1/actb2/117944346 [ACTB_G1] (indirect effect)
- actn1/actn4 -> actb1/actb2/117944346 [ACTB_G1]
- src/117943574 [SRC] -> pik3r3b group (pik3r3b, pik3r2, pik3r1, pik3cb, pik3cd, 117944918 [PIK3R1_2_3], 117950300 [PIK3R1_2_3], 117954000 [PIK3R1_2_3], 117940919 [PIK3CA_B_D], 117950011 [PIK3CA_B_D], 117954189 [PIK3CA_B_D])
- pik3r3b group -> akt3b group (akt3b, akt1, akt2, akt3a, 117955971 [AKT]) (indirect effect)
- akt3b group -> mtor (phosphorylation)
- ptk2ab/ptk2aa -> pik3r3b group
- ilk/117941692 [ILK] -| gsk3ba (phosphorylation)
- ilk/117941692 [ILK] -> akt3b group (phosphorylation)
- gsk3ba -| ctnnb1/117956330 [CTNNB1] (phosphorylation)
- ctnnb1/117956330 [CTNNB1] -> ccnd1 group (ccnd1, ccnd2a, ccndx, ccnd3, 117948766 [CCND1], 117938769 [CCND2]) (indirect effect)
- egf group (egf, vegfd, vegfc, hgfa, hgfb, igf1, pdgfab, pdgfba, pgfb, pgfa, pdgfd, pdgfc, vegfaa, vegfba, vegfab, 117939671 [VEGFC_D], 117961247 [PDGFA]) -> egfra group (egfra, erbb2, flt1, kdrl, flt4, igf1rb, igf1ra, kdr, met, pdgfra, pdgfrb)
- egfra group --- nck2a

Genes:
- 117940919: phosphatidylinositol 4,5-bisphosphate 3-kinase catalytic subunit alpha isoform-like [K00922; EC 2.7.1.153]
- pik3cb (117941822): phosphatidylinositol 4,5-bisphosphate 3-kinase catalytic subunit beta isoform [K00922; EC 2.7.1.153]
- pik3cd (117947614): phosphatidylinositol 4,5-bisphosphate 3-kinase catalytic subunit delta isoform isoform X1 [K00922; EC 2.7.1.153]
- 117950011: phosphatidylinositol 4,5-bisphosphate 3-kinase catalytic subunit alpha isoform-like [K00922; EC 2.7.1.153]
- 117954189: phosphatidylinositol 4,5-bisphosphate 3-kinase catalytic subunit alpha isoform [K00922; EC 2.7.1.153]
- ctnnb1 (117946135): catenin beta 1 [K02105]
- 117956330: catenin beta 1 [K02105]
- 117944918: phosphatidylinositol 3-kinase regulatory subunit alpha-like isoform X1 [K02649]
- 117950300: phosphatidylinositol 3-kinase regulatory subunit gamma-like isoform X1 [K02649]
- pik3r3b (117950796): phosphoinositide-3-kinase, regulatory subunit 3b (gamma) [K02649]
- pik3r2 (117953620): phosphatidylinositol 3-kinase regulatory subunit beta isoform X1 [K02649]
- 117954000: phosphatidylinositol 3-kinase regulatory subunit gamma-like [K02649]
- pik3r1 (117959815): phosphatidylinositol 3-kinase regulatory subunit alpha isoform X1 [K02649]
- gsk3ba (117952380): glycogen synthase kinase-3 beta isoform X1 [K03083; EC 2.7.11.26]
- vwf (117948863): von Willebrand factor [K03900]
- 117962146: fibrinogen alpha chain [K03903]
- fgb (117962124): fibrinogen beta chain [K03904]
- fgg (117954622): fibrinogen gamma chain [K03905]
- egf (117951707): pro-epidermal growth factor [K04357]
- pdgfab (117957643): platelet-derived growth factor alpha polypeptide b isoform X1 [K04359]
- 117961247: platelet-derived growth factor subunit A [K04359]
- egfra (117954310): epidermal growth factor receptor [K04361; EC 2.7.10.1]
- pdgfra (117950139): platelet-derived growth factor receptor alpha [K04363; EC 2.7.10.1]
- 117937041: Ras-related C3 botulinum toxin substrate 1 [K04392]
- 117958741: Ras-related C3 botulinum toxin substrate 1 [K04392]
- cdc42 (117943341): cell division control protein 42 homolog [K04393]
- cdc42l (117946299): cell division cycle 42, like [K04393]
- 117947828: cell division control protein 42 [K04393]
- 117957009: cell division control protein 42 [K04393]
- flna (117947170): filamin-A isoform X1 [K04437]
- akt3b (117934639): RAC-gamma serine/threonine-protein kinase [K04456; EC 2.7.11.1]
- akt1 (117936379): RAC-alpha serine/threonine-protein kinase [K04456; EC 2.7.11.1]
- akt2 (117941951): RAC-beta serine/threonine-protein kinase [K04456; EC 2.7.11.1]
- 117955971: RAC-beta serine/threonine-protein kinase-like [K04456; EC 2.7.11.1]
- akt3a (117959968): RAC-gamma serine/threonine-protein kinase isoform X1 [K04456; EC 2.7.11.1]
- ccnd1 (117946450): G1/S-specific cyclin-D1 [K04503]
- 117948766: G1/S-specific cyclin-D1 [K04503]
- 117936835: thrombospondin 2/3/4/5 [K04659]
- thbs4a (117945191): thrombospondin 2/3/4/5 [K04659]
- comp (117950377): thrombospondin 2/3/4/5 [K04659]
- thbs4b (117959671): thrombospondin 2/3/4/5 [K04659]
- thbs2a (117960507): thrombospondin 2/3/4/5 [K04659]
- erbb2 (117937271): receptor tyrosine-protein kinase erbB-2 isoform X1 [K05083; EC 2.7.10.1]
- igf1rb (117945857): insulin-like growth factor 1b receptor isoform X1 [K05087; EC 2.7.10.1]
- igf1ra (117948865): insulin-like growth factor 1a receptor isoform X1 [K05087; EC 2.7.10.1]
- pdgfrb (117951210): platelet-derived growth factor receptor beta [K05089; EC 2.7.10.1]
- flt1 (117938210): vascular endothelial growth factor receptor 1 isoform X1 [K05096; EC 2.7.10.1]
- kdrl (117951764): vascular endothelial growth factor receptor kdr-like isoform X1 [K05096; EC 2.7.10.1]
- flt4 (117951482): vascular endothelial growth factor receptor 3 [K05097; EC 2.7.10.1]
- kdr (117950140): vascular endothelial growth factor receptor 2 isoform X1 [K05098; EC 2.7.10.1]
- met (117949070): hepatocyte growth factor receptor isoform X1 [K05099; EC 2.7.10.1]
- vegfaa (117946336): vascular endothelial growth factor A-A isoform X1 [K05448]
- vegfba (117951670): vascular endothelial growth factor A [K05448]
- vegfab (117961167): vascular endothelial growth factor Ab isoform X1 [K05448]
- 117939671: vascular endothelial growth factor C/D [K05449]
- vegfd (117946828): vascular endothelial growth factor D [K05449]
- vegfc (117960845): vascular endothelial growth factor C [K05449]
- pdgfd (117942180): platelet-derived growth factor D isoform X1 [K05450]
- pdgfc (117952126): platelet-derived growth factor C isoform X1 [K05450]
- igf1 (117938750): insulin-like growth factor I [K05459]
- hgfa (117938959): hepatocyte growth factor a isoform X1 [K05460]
- hgfb (117948721): hepatocyte growth factor [K05460]
- lamc1 (117953941): laminin, gamma 1 [K05635]
- lamb1b (117938851): laminin, beta 1 [K05636]
- lama2 (117961841): laminin, alpha 1/2 [K05637]
- 117941851: cadherin 1, type 1, E-cadherin [K05689]
- cdh31 (117960927): cadherin 1, type 1, E-cadherin [K05689]
- 117944346: actin beta/gamma 1 [K05692]
- actb1 (117952974): actin beta/gamma 1 [K05692]
- actb2 (117957767): actin beta/gamma 1 [K05692]
- actn1 (117935411): actinin alpha 1/4 [K05699]
- actn4 (117939558): actinin alpha 1/4 [K05699]
- 117943574: proto-oncogene tyrosine-protein kinase Src-like isoform X1 [K05704; EC 2.7.10.2]
- src (117947225): proto-oncogene tyrosine-protein kinase Src isoform X1 [K05704; EC 2.7.10.2]
- fn1b (117949833): fibronectin 1 [K05717]
- 117952774: fibronectin 1 [K05717]
- 117951450: integrin alpha L [K05718]
- itgb1a (117937649): integrin beta 1 [K05719]
- 117954741: integrin beta 1 [K05719]
- ptk2ab (117945717): focal adhesion kinase 1 isoform X1 [K05725; EC 2.7.10.2]
- ptk2aa (117957177): protein tyrosine kinase 2aa [K05725; EC 2.7.10.2]
- arhgef6 (117951823): Rho guanine nucleotide exchange factor 6 [K05729]
- 117945159: histone-lysine N-methyltransferase 2D-like isoform X1 [K05760]
- col1a1b (117937362): collagen type I alpha [K06236]
- col1a2 (117956680): collagen type I alpha [K06236]
- col1a1a (117958710): collagen type I alpha [K06236]
- 117938780: collagen alpha-2(IV) chain-like [K06237]
- col4a6 (117962073): collagen alpha-6(IV) chain [K06237]
- 117952542: collagen type VI alpha [K06238]
- 117953457: collagen type VI alpha [K06238]
- col6a2 (117953793): collagen type VI alpha [K06238]
- col6a1 (117954331): collagen type VI alpha [K06238]
- lama5 (117948107): laminin, alpha 3/5 [K06240]
- 117954882: laminin, alpha 3/5 [K06240]
- lama4 (117961929): laminin, alpha 4 [K06241]
- lamb2l (117947092): laminin, beta 2 [K06243]
- lamb2 (117947094): laminin, beta 2 [K06243]
- 117943060: laminin, beta 3 [K06244]
- lamb4 (117949151): laminin, beta 4 [K06245]
- lamc2 (117953908): laminin, gamma 2 [K06246]
- lamc3 (117959845): laminin, gamma 3 [K06247]
- chad (117936530): chondroadherin [K06248]
- reln (117949792): reelin [K06249; EC 3.4.21.-]
- vtna (117942066): vitronectin [K06251]
- vtnb (117955117): vitronectin [K06251]
- 117944756: tenascin [K06252]
- tnxba (117945985): tenascin [K06252]
- tnr (117953836): tenascin [K06252]
- tnn (117954312): tenascin [K06252]
- 117957211: uncharacterized protein LOC117957211 [K06252]
- zmp:0000000846 (117959814): tenascin [K06252]
- tln2a (117943541): talin [K06271]
- tln2b (117948738): talin [K06271]
- tln1 (117959695): talin [K06271]
- 117941692: integrin-linked protein kinase [K06272; EC 2.7.11.1]
- ilk (117955821): integrin-linked protein kinase [K06272; EC 2.7.11.1]
- parvaa (117948647): parvin [K06275]
- parvg (117949328): parvin [K06275]
- parvb (117949355): parvin [K06275]
- 117937275: integrin alpha M [K06461]
- itgb2 (117952669): integrin beta 2 [K06464]
- itga1 (117959424): integrin alpha 1 [K06480]
- itga2.2 (117944609): integrin alpha 2 [K06481]
- itga3b (117936646): integrin alpha 3 [K06482]
- itga4 (117952582): integrin alpha 4 [K06483]
- 117942798: integrin alpha-5-like [K06484]
- itga5 (117946995): integrin alpha-5 [K06484]
- itga6a (117952603): integrin alpha 6 [K06485]
- 117953715: integrin alpha 6 [K06485]
- 117936817: integrin beta-3-like [K06493]
- itgb3a (117958412): integrin beta-3a [K06493]
- itgb4 (117937378): integrin beta 4 [K06525]
- itga7 (117943029): integrin alpha 7 [K06583]
- itga8 (117946669): integrin alpha 8 [K06584]
- itga9 (117960453): integrin alpha 9 [K06585]
- itga10 (117946702): integrin alpha 10 [K06586]
- 117948971: integrin alpha 11 [K06587]
- itga11a (117950008): integrin alpha 11 [K06587]
- itgb5 (117952779): integrin beta 5 [K06588]
- itgb6 (117943441): integrin beta 6 [K06589]
- itgb8 (117956329): integrin beta 8 [K06591]
- npnta (117954405): nephronectin [K06824]
- fbn1 (117949547): fibrillin 1 [K06825]
- mtor (117947276): serine/threonine-protein kinase mTOR isoform X1 [K07203; EC 2.7.11.1]
- rac2 (117952575): ras-related C3 botulinum toxin substrate 2 [K07860]
- rac3b (117936772): ras-related C3 botulinum toxin substrate 3b [K07861]
- col9a3 (117947856): collagen type IX alpha [K08131]
- 117956378: collagen type IX alpha [K08131]
- col9a2 (117956785): collagen type IX alpha [K08131]
- 117960476: collagen type IX alpha [K08131]
- col9a1a (117961895): collagen type IX alpha [K08131]
- 117938769: G1/S-specific cyclin-D2 [K10151]
- ccnd2a (117948450): G1/S-specific cyclin-D2 [K10151]
- ccndx (117957594): G1/S-specific cyclin-D2 [K10151]
- ccnd3 (117943266): G1/S-specific cyclin-D3 [K10152]
- tgfb1a (117941999): transforming growth factor, beta 1a [K13375]
- 117935928: thrombospondin 1 [K16857]
- thbs1b (117961504): thrombospondin 1 [K16857]
- pgfb (117935621): placenta growth factor [K16859]
- pgfa (117961361): vascular endothelial growth factor A isoform X1 [K16859]
- fermt1 (117961091): kindlin 1 [K17082]
- fermt2 (117935614): kindlin 2 [K17083]
- fermt3b (117951652): kindlin 3 [K17084]
- pdgfba (117952403): bromodomain-containing protein 4 isoform X1 [K17386]
- col2a1b (117943578): collagen type II alpha [K19719]
- 117947721: collagen type II alpha [K19719]
- nck2a (117953371): NCK adaptor protein 2 [K19862]
- fras1 (117945400): extracelluar matrix protein FRAS1 [K23379]
- frem1a (117934609): FRAS1-related extracelluar matrix protein 1/2 [K23380]
- frem2b (117941056): FRAS1-related extracelluar matrix protein 1/2 [K23380]
- frem1b (117950779): FRAS1-related extracelluar matrix protein 1/2 [K23380]
- 117955642: FRAS1-related extracelluar matrix protein 1/2 [K23380]
- flnba (117943814): filamin-B [K27392]

Name of this pathway: Integrin signaling - Etheostoma cragini (Arkansas darter)
KEGG pathway ecra04518
